A KEGG organism pathway
Organism: Sus scrofa (pig) (Eukaryotes > Animals > Mammals > Artiodactyla)
Derived from the reference map by orthology, which does not show that the pathway is active here.

Reaction sequence 1:
Step 1: Uracil <=> 5,6-Dihydrouracil. 5,6-Dihydrouracil + NADP+ <=> Uracil + NADPH + H+ (R00978, EC 1.3.1.2). Catalysed by dihydropyrimidine dehydrogenase (NADP+): DPYD (397109).
Step 2: 5,6-Dihydrouracil <=> 3-Ureidopropionate. 5,6-Dihydrouracil + H2O <=> 3-Ureidopropionate (R02269, EC 3.5.2.2). Catalysed by dihydropyrimidinase: DPYS (100156500).
Step 3: 3-Ureidopropionate <=> beta-Alanine. 3-Ureidopropionate + H2O <=> beta-Alanine + CO2 + Ammonia (R00905, EC 3.5.1.6). Catalysed by beta-ureidopropionase: UPB1 (100155919).
Step 4: New starting compound: Thymine => (R)-5,6-Dihydrothymine. (R)-5,6-Dihydrothymine + NADP+ <=> Thymine + NADPH + H+ (R01415, EC 1.3.1.2). Catalysed by dihydropyrimidine dehydrogenase (NADP+): DPYD.
Step 5: (R)-5,6-Dihydrothymine => (R)-3-Ureidoisobutyrate. (R)-5,6-Dihydrothymine + H2O <=> (R)-3-Ureidoisobutyrate (R03055, EC 3.5.2.2). Catalysed by dihydropyrimidinase: DPYS.
Step 6: (R)-3-Ureidoisobutyrate => (R)-3-Amino-2-methylpropanoate. (R)-3-Ureidoisobutyrate + H2O <=> (R)-3-Amino-2-methylpropanoate + CO2 + Ammonia (R04666, EC 3.5.1.6). Catalysed by beta-ureidopropionase: UPB1.

Reaction sequence 2 (genes listed for only part of it):
Step 1: Propanoyl-CoA <=> Propenoyl-CoA. Electron-transferring flavoprotein + Propanoyl-CoA <=> Reduced electron-transferring flavoprotein + Propenoyl-CoA (R04432, EC 1.3.8.1). Catalysed by butyryl-CoA dehydrogenase: ACADS (396932). Alternatively: Propanoyl-CoA + Oxygen <=> Propenoyl-CoA + Hydrogen peroxide (R12356, EC 1.3.3.6). Catalysed by acyl-CoA oxidase: ACOX1 (100113422), ACOX3 (100523005).
Step 2: Propenoyl-CoA <=> 3-Hydroxypropionyl-CoA. 3-Hydroxypropionyl-CoA <=> Propenoyl-CoA + H2O (R03045, EC 4.2.1.17). Catalysed by enoyl-CoA hydratase: ECHS1 (100156927); enoyl-CoA hydratase / 3-hydroxyacyl-CoA dehydrogenase / 3,2-trans-enoyl-CoA isomerase: EHHADH (448846); enoyl-CoA hydratase / long-chain 3-hydroxyacyl-CoA dehydrogenase: HADHA (397012).
Step 3: 3-Hydroxypropionyl-CoA <=> 3-Hydroxypropanoate. 3-Hydroxypropanoate + CoA <=> 3-Hydroxypropionyl-CoA + H2O (R03158, EC 3.1.2.4). Catalysed by 3-hydroxyisobutyryl-CoA hydrolase: HIBCH (100514687).
Step 4: 3-Hydroxypropanoate <=> 3-Oxopropanoate. Reaction R01608. No gene is listed for this step.
Step 5: 3-Oxopropanoate => Acetyl-CoA. 3-Oxopropanoate + CoA + NAD+ <=> Acetyl-CoA + CO2 + NADH + H+ (R00705, EC 1.2.1.18, 1.2.1.27). Catalysed by malonate-semialdehyde dehydrogenase (acetylating) / methylmalonate-semialdehyde dehydrogenase: ALDH6A1 (100153301). Alternatively: 3-Oxopropanoate + CoA + NADP+ <=> Acetyl-CoA + CO2 + NADPH + H+ (R00706, EC 1.2.1.18). Catalysed by malonate-semialdehyde dehydrogenase (acetylating) / methylmalonate-semialdehyde dehydrogenase: ALDH6A1.

Further reactions:
  beta-Alanine <=> 3-Oxopropanoate. beta-Alanine + 2-Oxoglutarate <=> 3-Oxopropanoate + L-Glutamate (R00908, EC 2.6.1.19). Catalysed by 4-aminobutyrate aminotransferase / (S)-3-amino-2-methylpropionate transaminase: ABAT (397500).
  beta-Alanine <=> beta-Alanyl-L-lysine. ATP + L-Lysine + beta-Alanine <=> ADP + Orthophosphate + beta-Alanyl-L-lysine (R00910, EC 6.3.2.11). Catalysed by carnosine synthase: CARNS1 (100512885).
  beta-Alanine => beta-Alanyl-L-arginine. ATP + L-Arginine + beta-Alanine <=> ADP + Orthophosphate + beta-Alanyl-L-arginine (R00912, EC 6.3.2.11). Catalysed by carnosine synthase: CARNS1.
  beta-Alanine => Carnosine. ATP + L-Histidine + beta-Alanine <=> ADP + Orthophosphate + Carnosine (R01164, EC 6.3.2.11). Catalysed by carnosine synthase: CARNS1.
  Carnosine => beta-Alanine + L-Histidine. Carnosine + H2O <=> beta-Alanine + L-Histidine (R01166, EC 3.4.13.18, 3.4.13.20). Catalysed by beta-Ala-His dipeptidase: CNDP1 (100516053); cytosolic nonspecific dipeptidase: CNDP2 (100158127).
  beta-Alanine => beta-Alanyl-N(pi)-methyl-L-histidine. ATP + N(pi)-Methyl-L-histidine + beta-Alanine <=> ADP + Orthophosphate + beta-Alanyl-N(pi)-methyl-L-histidine (R03286, EC 6.3.2.11). Catalysed by carnosine synthase: CARNS1.
  beta-Alanyl-N(pi)-methyl-L-histidine => beta-Alanine. beta-Alanyl-N(pi)-methyl-L-histidine + H2O <=> beta-Alanine + N(pi)-Methyl-L-histidine (R03288, EC 3.4.13.20). Catalysed by beta-Ala-His dipeptidase: CNDP1.
  L-Aspartate => beta-Alanine. L-Aspartate <=> beta-Alanine + CO2 (R00489, EC 4.1.1.11, 4.1.1.15). Catalysed by glutamate decarboxylase: 110261667, GAD1 (396928), GAD2 (396929); sulfinoalanine decarboxylase / aspartate 1-decarboxylase: CSAD (100515377), GADL1 (100623700).
  Malonyl-CoA => Acetyl-CoA. Malonyl-CoA <=> Acetyl-CoA + CO2 (R00233, EC 4.1.1.9). Catalysed by malonyl-CoA decarboxylase: MLYCD (497060).
  Spermine => Spermidine + 3-Aminopropanal. Spermine + Oxygen + H2O <=> Spermidine + 3-Aminopropanal + Hydrogen peroxide (R09076, EC 1.5.3.16). Catalysed by spermine oxidase: SMOX (100152781).
  3-Aminopropanal => beta-Alanine. 3-Aminopropanal + NAD+ + H2O <=> beta-Alanine + NADH + H+ (R00904, EC 1.2.1.3, 1.2.1.5). Catalysed by aldehyde dehydrogenase (NAD+): ALDH1B1 (100156278), ALDH3A2 (100525303), ALDH2 (733685); aldehyde dehydrogenase (NAD(P)+): ALDH3B2 (100522421), ALDH3A1 (100526075), ALDH3B1 (100739347); aldehyde dehydrogenase family 9 member A1: ALDH9A1 (100153809); aldehyde dehydrogenase family 7 member A1: ALDH7A1 (106504110).
  4-Aminobutyraldehyde => 4-Aminobutanoate. 4-Aminobutyraldehyde + NAD+ + H2O <=> 4-Aminobutanoate + NADH + H+ (R02549, EC 1.2.1.3). Catalysed by aldehyde dehydrogenase (NAD+): ALDH1B1, ALDH3A2, ALDH2; aldehyde dehydrogenase family 9 member A1: ALDH9A1; aldehyde dehydrogenase family 7 member A1: ALDH7A1.
  1,3-Diaminopropane => 3-Aminopropanal. 1,3-Diaminopropane + Oxygen + H2O <=> 3-Aminopropanal + Ammonia + Hydrogen peroxide (R03139, EC 1.4.3.21). Catalysed by primary-amine oxidase: 100520329, AOC2 (100520513), 110256000.

Name of this pathway: beta-Alanine metabolism - Sus scrofa (pig)
KEGG pathway ssc00410
Class: Metabolism > Metabolism of other amino acids

Modules complete in this genome:
  Pyrimidine degradation, uracil => beta-alanine, thymine => 3-aminoisobutanoate (M00046)
